One subsystem of EMBL GEMs Shewanella amazonensis SB2B, a genome-scale metabolic model of Shewanella amazonensis SB2B: 13 reactions and 9 genes.
The model file names no subsystems; reactions are grouped by the subsystem or pathway that their identifiers have in BiGG, VMH, KEGG or MetaCyc, so a group may be only a fragment of its pathway.

1. N-Acetylneuraminate pyruvate-lyase, EC 2.5.1.56
   N-Acetyl-D-mannosamine + H2O + Phosphoenolpyruvate → N-Acetylneuraminate + Phosphate  (cytosol)
   Genes: WP_086015253.1

2. Murein D,D-carboxypeptidase (murein5p3p) (periplasm), EC 3.4.16.4
   H2O + Two linked disacharide pentapeptide and tripeptide murein units (uncrosslinked, middle of chain) → D-Alanine + Two linked disacharide tetrapeptide and tripeptide murein units (uncrosslinked, middle of chain)  (periplasm)
   Genes: WP_011760701.1 or WP_083766408.1

3. Murein polymerizing transglycosylase
   2 Undecaprenyl-diphospho-N-acetylmuramoyl-(N-acetylglucosamine)-L-ala-D-glu-meso-2,6-diaminopimeloyl-D-ala-D-ala [cytosol] → 2 H+ [cytosol] + 2 Undecaprenyl diphosphate [cytosol] + Two linked disacharide pentapeptide murein units (uncrosslinked, middle of chain) [periplasm]
   Genes: WP_011761078.1 or WP_011761481.1 or (WP_011759038.1 and WP_011761078.1) or (WP_011759038.1 and WP_011761481.1)

4. Murein crosslinking transpeptidase 1A:(A2pm->D-ala) (periplasm)
   Two linked disacharide pentapeptide murein units (uncrosslinked, middle of chain) → D-Alanine + Two disacharide linked murein units, pentapeptide crosslinked tetrapeptide (A2pm->D-ala) (middle of chain)  (periplasm)
   Genes: WP_011758469.1 or WP_011760697.1 or WP_011761078.1 or WP_011761481.1

5. Murein D,D-carboxypeptidase (murein5px4p) (periplasm), EC 3.4.16.4
   H2O + Two disacharide linked murein units, pentapeptide crosslinked tetrapeptide (A2pm->D-ala) (middle of chain) → D-Alanine + Two disacharide linked murein units, tetrapeptide corsslinked tetrapeptide (A2pm->D-ala) (middle of chain)  (periplasm)
   Genes: WP_011760701.1 or WP_083766408.1

6. Murein L,D-carboxypeptidase (murein5px4p) (periplasm), EC 3.4.17.13
   H2O + Two disacharide linked murein units, pentapeptide crosslinked tetrapeptide (A2pm->D-ala) (middle of chain) → D-Alanyl-D-alanine + Two disacharide linked murein units, tripeptide crosslinked tetrapeptide (A2pm->D-ala) (middle of chain)  (periplasm)

7. Murein crosslinking transpeptidase 1B:(A2pm->A2pm) (periplasm)
   Two linked disacharide pentapeptide murein units (uncrosslinked, middle of chain) → D-Alanyl-D-alanine + Two disacharide linked murein units, pentapeptide corsslinked tripeptide (A2pm->A2pm) (middle of chain)  (periplasm)
   Genes: WP_011761078.1 or WP_011761481.1

8. Murein L,D-carboxypeptidase (murein5px3p) (periplasm), EC 3.4.17.13
   H2O + Two disacharide linked murein units, pentapeptide corsslinked tripeptide (A2pm->A2pm) (middle of chain) → D-Alanyl-D-alanine + Two disacharide linked murein units, tripeptide crosslinked tripeptide (A2pm->A2pm) (middle of chain)  (periplasm)

9. Murein D,D-carboxypeptidase (murein5p5p) (periplasm), EC 3.4.16.4
   H2O + Two linked disacharide pentapeptide murein units (uncrosslinked, middle of chain) → D-Alanine + Two linked disacharide pentapeptide and tetrapeptide murein units (uncrosslinked, middle of chain)  (periplasm)
   Genes: WP_011760701.1 or WP_083766408.1

10. Murein D,D-carboxypeptidase (murein5p4p) (periplasm), EC 3.4.16.4
   H2O + Two linked disacharide pentapeptide and tetrapeptide murein units (uncrosslinked, middle of chain) → D-Alanine + Two linked disacharide tetrapeptide murein units (uncrosslinked, middle of chain)  (periplasm)
   Genes: WP_011760701.1 or WP_083766408.1

11. Murein polymerizing transglycosylase 2 (three linked units)
   Undecaprenyl-diphospho-N-acetylmuramoyl-(N-acetylglucosamine)-L-ala-D-glu-meso-2,6-diaminopimeloyl-D-ala-D-ala [cytosol] + Two linked disacharide pentapeptide murein units (uncrosslinked, middle of chain) [periplasm] → H+ [cytosol] + Undecaprenyl diphosphate [cytosol] + Three linked disacharide pentapeptide murein units (uncrosslinked, middle of chain) [periplasm]
   Genes: WP_011758858.1 or WP_011761078.1 or WP_011761481.1 or (WP_011759038.1 and WP_011761078.1) or (WP_011759038.1 and WP_011761481.1)

12. Murein crosslinking transpeptidase 1A:(A2pm->D-ala) (periplasm)
   Three linked disacharide pentapeptide murein units (uncrosslinked, middle of chain) → 2 D-Alanine + Three disacharide linked murein units (pentapeptide crosslinked tetrapeptide (A2pm->D-ala) tetrapeptide corsslinked tetrapeptide (A2pm->D-ala)) (middle of chain)  (periplasm)
   Genes: WP_011758469.1 or WP_011760697.1 or WP_011761078.1 or WP_011761481.1

13. Murein D,D-carboxypeptidase (murein5px4px4p) (periplasm), EC 3.4.16.4
   H2O + Three disacharide linked murein units (pentapeptide crosslinked tetrapeptide (A2pm->D-ala) tetrapeptide corsslinked tetrapeptide (A2pm->D-ala)) (middle of chain) → D-Alanine + Three disacharide linked murein units (tetrapeptide crosslinked tetrapeptide (A2pm->D-ala) & tetrapeptide corsslinked tetrapeptide (A2pm->D-ala)) (middle of chain)  (periplasm)
   Genes: WP_011760701.1 or WP_083766408.1

Genes: WP_086015253.1, WP_011758469.1, WP_011760697.1, WP_011761078.1, WP_011761481.1, WP_011760701.1, WP_083766408.1, WP_011759038.1, WP_011758858.1

Subsystem: Murein Biosynthesis